Pathway: Pentose and glucuronate interconversions - Shewanella loihica
KEGG pathway slo00040
Organism: Shewanella loihica (Prokaryotes > Bacteria > other Gammaproteobacteria > Shewanella)
The steps and any description are KEGG's general ones. This genome's genes are matched to them by orthology.
Class: Metabolism > Carbohydrate metabolism

[Reactions]
D-Glucose 1-phosphate => UDP-glucose. UTP + D-Glucose 1-phosphate <=> Diphosphate + UDP-glucose (R00289, EC 2.7.7.9). Catalysed by UTP--glucose-1-phosphate uridylyltransferase: Shew_1434, Shew_1418.
2,5-Dioxopentanoate => 2-Oxoglutarate. 2,5-Dioxopentanoate + NADP+ + H2O <=> 2-Oxoglutarate + NADPH + H+ (R00264, EC 1.2.1.26). Catalysed by 2,5-dioxopentanoate dehydrogenase: Shew_2364.
D-Ribulose 5-phosphate <=> D-Xylulose 5-phosphate (R01529, EC 5.1.3.1). Catalysed by ribulose-phosphate 3-epimerase: Shew_0219.
